A KEGG organism pathway
Organism: Paraburkholderia edwinii (Prokaryotes > Bacteria > Betaproteobacteria > Paraburkholderia)
The steps and any description are KEGG's general ones. This genome's genes are matched to them by orthology.

[Reaction sequence 1]
1. UDP => dUDP. dUDP + Thioredoxin disulfide + H2O <=> Thioredoxin + UDP (R02018, EC 1.17.4.1). Catalysed by ribonucleoside-diphosphate reductase alpha chain: KZJ38_04050, KZJ38_31010; ribonucleoside-diphosphate reductase beta chain: KZJ38_04055.
2. dUDP <=> dUTP. ATP + dUDP <=> ADP + dUTP (R02331, EC 2.7.4.6). Catalysed by nucleoside-diphosphate kinase: ndk (KZJ38_14010).
3. dUTP => dUMP. dUTP + H2O <=> dUMP + Diphosphate (R02100, EC 3.6.1.23). Catalysed by dUTP diphosphatase: dut (KZJ38_19615).
4. dUMP => dTMP. dUMP + 5,10-Methylenetetrahydrofolate <=> Dihydrofolate + dTMP (R02101, EC 2.1.1.45). Catalysed by thymidylate synthase: KZJ38_06675.
5. dTMP => dTDP. ATP + dTMP <=> ADP + dTDP (R02094, EC 2.7.4.9). Catalysed by dTMP kinase: tmk (KZJ38_10615).
6. dTDP <=> dTTP. ATP + dTDP <=> ADP + dTTP (R02093, EC 2.7.4.6). Catalysed by nucleoside-diphosphate kinase: ndk.

[Reaction sequence 2]
1. UMP <=> UDP. ATP + UMP <=> ADP + UDP (R00158, EC 2.7.4.22). Catalysed by uridylate kinase: pyrH (KZJ38_13455).
2. UDP <=> UTP. ATP + UDP <=> ADP + UTP (R00156, EC 2.7.4.6). Catalysed by nucleoside-diphosphate kinase: ndk.
3. UTP => CTP. ATP + UTP + Ammonia <=> ADP + Orthophosphate + CTP (R00571, EC 6.3.4.2). Catalysed by CTP synthase: KZJ38_14100. Alternatively: ATP + UTP + L-Glutamine + H2O <=> ADP + Orthophosphate + CTP + L-Glutamate (R00573, EC 6.3.4.2). Catalysed by CTP synthase: KZJ38_14100.
4. CTP <=> CDP. ATP + CDP <=> ADP + CTP (R00570, EC 2.7.4.6). Catalysed by nucleoside-diphosphate kinase: ndk.

[Reaction sequence 3]
1. ADP => dADP. dADP + Thioredoxin disulfide + H2O <=> Thioredoxin + ADP (R02017, EC 1.17.4.1). Catalysed by ribonucleoside-diphosphate reductase alpha chain: KZJ38_04050, KZJ38_31010; ribonucleoside-diphosphate reductase beta chain: KZJ38_04055.
2. dADP => dATP. ATP + dADP <=> ADP + dATP (R01137, EC 2.7.4.6). Catalysed by nucleoside-diphosphate kinase: ndk.
3. New starting compound: GDP => dGDP. dGDP + Thioredoxin disulfide + H2O <=> GDP + Thioredoxin (R02019, EC 1.17.4.1). Catalysed by ribonucleoside-diphosphate reductase alpha chain: KZJ38_04050, KZJ38_31010; ribonucleoside-diphosphate reductase beta chain: KZJ38_04055.
4. dGDP => dGTP. ATP + dGDP <=> ADP + dGTP (R01857, EC 2.7.4.6). Catalysed by nucleoside-diphosphate kinase: ndk.
5. New starting compound: CDP => dCDP. dCDP + Thioredoxin disulfide + H2O <=> Thioredoxin + CDP (R02024, EC 1.17.4.1). Catalysed by ribonucleoside-diphosphate reductase alpha chain: KZJ38_04050, KZJ38_31010; ribonucleoside-diphosphate reductase beta chain: KZJ38_04055.
6. dCDP <=> dCTP. ATP + dCDP <=> ADP + dCTP (R02326, EC 2.7.4.6). Catalysed by nucleoside-diphosphate kinase: ndk.
7. New starting compound: UDP => dUDP. Reaction R02018 (KZJ38_04050, KZJ38_31010, KZJ38_04055), as in step 1 of reaction sequence 1.
8. dUDP <=> dUTP. Reaction R02331 (ndk), as in step 2 of reaction sequence 1.

[Reaction sequence 4]
1. L-Glutamine => Carbamoyl phosphate. 2 ATP + L-Glutamine + HCO3- + H2O <=> 2 ADP + Orthophosphate + L-Glutamate + Carbamoyl phosphate (R00575, EC 6.3.5.5). Catalysed by carbamoyl-phosphate synthase large subunit: carB (KZJ38_07645); carbamoyl-phosphate synthase small subunit: carA (KZJ38_07640).
2. Carbamoyl phosphate => N-Carbamoyl-L-aspartate. Carbamoyl phosphate + L-Aspartate <=> Orthophosphate + N-Carbamoyl-L-aspartate (R01397, EC 2.1.3.2). Catalysed by aspartate carbamoyltransferase catalytic subunit: KZJ38_16320, KZJ38_30165.
3. N-Carbamoyl-L-aspartate <=> (S)-Dihydroorotate. (S)-Dihydroorotate + H2O <=> N-Carbamoyl-L-aspartate (R01993, EC 3.5.2.3). Catalysed by dihydroorotase: pyrC (KZJ38_04440), KZJ38_16315, KZJ38_29340.
4. (S)-Dihydroorotate <=> Orotate. (S)-Dihydroorotate + Quinone <=> Orotate + Hydroquinone (R01868, EC 1.3.5.2). Catalysed by dihydroorotate dehydrogenase: KZJ38_09640.
5. Orotate + 5-Phospho-alpha-D-ribose 1-diphosphate <=> Orotidine 5'-phosphate. Orotidine 5'-phosphate + Diphosphate <=> Orotate + 5-Phospho-alpha-D-ribose 1-diphosphate (R01870, EC 2.4.2.10). Catalysed by orotate phosphoribosyltransferase: KZJ38_02755.
6. Orotidine 5'-phosphate => UMP. Orotidine 5'-phosphate <=> UMP + CO2 (R00965, EC 4.1.1.23). Catalysed by orotidine-5'-phosphate decarboxylase: pyrF (KZJ38_04195).

[Further reactions]
* 3-Ureidopropionate => beta-Alanine. 3-Ureidopropionate + H2O <=> beta-Alanine + CO2 + Ammonia (R00905, EC 3.5.1.6). Catalysed by beta-ureidopropionase / N-carbamoyl-L-amino-acid hydrolase: KZJ38_05720, KZJ38_29360.
* (R)-3-Ureidoisobutyrate => (R)-3-Amino-2-methylpropanoate. (R)-3-Ureidoisobutyrate + H2O <=> (R)-3-Amino-2-methylpropanoate + CO2 + Ammonia (R04666, EC 3.5.1.6). Catalysed by beta-ureidopropionase / N-carbamoyl-L-amino-acid hydrolase: KZJ38_05720, KZJ38_29360.
* 3-Oxopropanoate => 3-Hydroxypropanoate. 3-Hydroxypropanoate + NADP+ <=> 3-Oxopropanoate + NADPH + H+ (R09289, EC 1.1.1.-). Catalysed by 3-hydroxy acid dehydrogenase / malonic semialdehyde reductase: ydfG (KZJ38_05115).
* Uracil => UMP. UMP + Diphosphate <=> Uracil + 5-Phospho-alpha-D-ribose 1-diphosphate (R00966, EC 2.4.2.9). Catalysed by uracil phosphoribosyltransferase: upp (KZJ38_08120); pyrimidine operon attenuation protein / uracil phosphoribosyltransferase: pyrR (KZJ38_16325).
* UMP => Uridine. UMP + H2O <=> Uridine + Orthophosphate (R00963, EC 3.1.3.5). Catalysed by 5'-nucleotidase: KZJ38_20845; 5'/3'-nucleotidase: surE (KZJ38_10150).
* dUMP => dUDP. ATP + dUMP <=> ADP + dUDP (R02098, EC 2.7.4.9). Catalysed by dTMP kinase: tmk.
* dUMP => Deoxyuridine. dUMP + H2O <=> Deoxyuridine + Orthophosphate (R02102, EC 3.1.3.5, 3.1.3.89). Catalysed by 5'-nucleotidase: KZJ38_20845; 5'/3'-nucleotidase: surE; 5'-nucleotidase: KZJ38_07395.
* dTMP => Thymidine. dTMP + H2O <=> Thymidine + Orthophosphate (R01569, EC 3.1.3.5, 3.1.3.89). Catalysed by 5'-nucleotidase: KZJ38_20845; 5'/3'-nucleotidase: surE; 5'-nucleotidase: KZJ38_07395.
* dTTP => dTMP. dTTP + H2O <=> dTMP + Diphosphate (R11323, EC 3.6.1.-). Catalysed by nucleoside triphosphate pyrophosphatase: KZJ38_08085.
* UTP => UMP. UTP + H2O <=> UMP + Diphosphate (R00662, EC 3.6.1.-). Catalysed by nucleoside triphosphate pyrophosphatase: KZJ38_08085.
* CTP => CMP. CTP + H2O <=> CMP + Diphosphate (R00515, EC 3.6.1.-). Catalysed by nucleoside triphosphate pyrophosphatase: KZJ38_08085.
* CMP => Cytidine. CMP + H2O <=> Cytidine + Orthophosphate (R00511, EC 3.1.3.5). Catalysed by 5'-nucleotidase: KZJ38_20845; 5'/3'-nucleotidase: surE.
* CMP <=> CDP. ATP + CMP <=> ADP + CDP (R00512, EC 2.7.4.25). Catalysed by CMP/dCMP kinase: cmk (KZJ38_06450).
* dCMP => Deoxycytidine. dCMP + H2O <=> Deoxycytidine + Orthophosphate (R01664, EC 3.1.3.5, 3.1.3.89). Catalysed by 5'-nucleotidase: KZJ38_20845; 5'/3'-nucleotidase: surE; 5'-nucleotidase: KZJ38_07395.
* dCMP <=> dCDP. ATP + dCMP <=> ADP + dCDP (R01665, EC 2.7.4.25). Catalysed by CMP/dCMP kinase: cmk.
* 2'-Deoxy-5-hydroxymethylcytidine-5'-diphosphate => 2'-Deoxy-5-hydroxymethylcytidine-5'-triphosphate. 2'-Deoxy-5-hydroxymethylcytidine-5'-diphosphate + ATP <=> 2'-Deoxy-5-hydroxymethylcytidine-5'-triphosphate + ADP (R00139, EC 2.7.4.6). Catalysed by nucleoside-diphosphate kinase: ndk.
* dCTP => dUTP. dCTP + H2O <=> dUTP + Ammonia (R02325, EC 3.5.4.13). Catalysed by dCTP deaminase: dcd (KZJ38_15430).
* 3'-UMP => Uridine. 3'-UMP + H2O <=> Uridine + Orthophosphate (R01877, EC 3.1.3.6). Catalysed by 5'/3'-nucleotidase: surE.
* 3'-CMP => Cytidine. 3'-CMP + H2O <=> Cytidine + Orthophosphate (R02370, EC 3.1.3.6). Catalysed by 5'/3'-nucleotidase: surE.

[Compounds on the reference map, across all species]
UDP; DNA; RNA; CMP; CTP; L-Glutamine; UTP; Urea; beta-Alanine; UMP; Uracil; CDP; 5-Phospho-alpha-D-ribose 1-diphosphate; Carbamoyl phosphate; Thymine; Thymidine; 3-Oxopropanoate; dCMP; Orotate; Uridine; (S)-Dihydroorotate; dTDP; dTMP; dUMP; Cytosine; Malonate; 5,6-Dihydrouracil; N-Carbamoyl-L-aspartate; dCTP; dTTP; dUTP; Cytidine; Deoxyuridine; 2-Deoxy-D-ribose 1-phosphate; dCDP; Barbiturate; Deoxycytidine; 3',5'-Cyclic CMP; 3-Hydroxypropanoate; Orotidine 5'-phosphate; Pseudouridine 5'-phosphate; (R)-3-Amino-2-methylpropanoate; dUDP; 3'-UMP; Carbamate; Pseudouridine; Methylmalonate; 2',3'-Cyclic CMP; 2',3'-Cyclic UMP; 5-Methylcytosine; 3-Ureidopropionate; 5-Hydroxymethyldeoxycytidylate; 5-Methylbarbiturate; 3'-CMP; P1,P4-Bis(5'-uridyl) tetraphosphate; 2'-Deoxy-5-hydroxymethylcytidine-5'-diphosphate; 2'-Deoxy-5-hydroxymethylcytidine-5'-triphosphate; 3-Oxo-3-ureidopropanoate; (Z)-3-Ureidoacrylate peracid; (Z)-3-Peroxyaminoacrylate; Aminoacrylate; Ureidoacrylate; 3-Oxo-3-ureidoisobutyrate; (R)-5,6-Dihydrothymine; (R)-3-Ureidoisobutyrate; 3',5'-Cyclic UMP

The pathway described above: Pyrimidine metabolism - Paraburkholderia edwinii
KEGG pathway pew00240
Class: Metabolism > Nucleotide metabolism

[Modules complete in this genome]
* Pyrimidine ribonucleotide biosynthesis, UMP => UDP/UTP,CDP/CTP (M00052)
* Deoxyribonucleotide biosynthesis, ADP/GDP/CDP/UDP => dATP/dGTP/dCTP/dUTP (M00053)
* Pyrimidine deoxyribonucleotide biosynthesis, UDP => dTTP (M00938)

[Related pathways]
* Pentose phosphate pathway; Arginine biosynthesis; Alanine, aspartate and glutamate metabolism; Valine, leucine and isoleucine degradation; beta-Alanine metabolism
